Miga1
Organism: Rattus norvegicus (translated from human by orthology)
Identifier: A0A0G2K2T2

Regulation collected from pathway and interaction resources:
A0A0G2JSI8 regulates transcription of Miga1 [HTRIdb; PMID 20610535]